L-kynurenine degradation in Dinoroseobacter shibae DFL 12 = DSM 16493

Class: Amino-acid degradation. Proteins placed by automatic annotation (unreviewed entries).

Sub-pathway: L-alanine and anthranilate from L-kynurenine
Step 1 of 1: kynureninase (EC 3.7.1.3). Genes: Dshi_1230 (A8LIB8)
  L-kynurenine + H2O = anthranilate + L-alanine + H(+) [RHEA:16813]
  3-hydroxy-L-kynurenine + H2O = 3-hydroxyanthranilate + L-alanine + H(+) [RHEA:25143]
